A KEGG organism pathway
Organism: Companilactobacillus alimentarius (Prokaryotes > Bacteria > Bacilli > Companilactobacillus)
The steps and any description are KEGG's general ones. This genome's genes are matched to them by orthology.

[Reactions]
  D-Fructose 6-phosphate <=> D-Mannose 6-phosphate. D-Mannose 6-phosphate <=> D-Fructose 6-phosphate (R00772, EC 5.3.1.8). Catalysed by mannose-6-phosphate isomerase: LA20249_11150.
  D-Fructose => D-Fructose 6-phosphate. ATP + D-Fructose <=> ADP + D-Fructose 6-phosphate (R00760, EC 2.7.1.4). Catalysed by fructokinase: LA20249_07950.
  D-Fructose 6-phosphate => D-Fructose 1,6-bisphosphate. ATP + D-Fructose 6-phosphate <=> ADP + D-Fructose 1,6-bisphosphate (R00756, EC 2.7.1.11). Catalysed by 6-phosphofructokinase 1: LA20249_02315.
  D-Fructose 1,6-bisphosphate => D-Fructose 6-phosphate. D-Fructose 1,6-bisphosphate + H2O <=> D-Fructose 6-phosphate + Orthophosphate (R00762, EC 3.1.3.11). Catalysed by fructose-1,6-bisphosphatase III: LA20249_07300.
  D-Fructose 1,6-bisphosphate <=> D-Glyceraldehyde 3-phosphate. D-Fructose 1,6-bisphosphate <=> Glycerone phosphate + D-Glyceraldehyde 3-phosphate (R01068, EC 4.1.2.13). Catalysed by fructose-bisphosphate aldolase, class II: LA20249_05710.
  D-Glyceraldehyde 3-phosphate <=> Glycerone phosphate (R01015, EC 5.3.1.1). Catalysed by triosephosphate isomerase (TIM): LA20249_04855.
  D-Fructose 1-phosphate <=> Glycerone phosphate + D-Glyceraldehyde (R02568, EC 4.1.2.13). Catalysed by fructose-bisphosphate aldolase, class II: LA20249_05710.
  D-Fructose 1-phosphate => D-Fructose 1,6-bisphosphate. ATP + D-Fructose 1-phosphate <=> ADP + D-Fructose 1,6-bisphosphate (R13203, EC 2.7.1.56). Catalysed by 1-phosphofructokinase: LA20249_02260.
  D-Fructose => D-Fructose 1-phosphate. Protein N(pi)-phospho-L-histidine + D-Fructose <=> Protein histidine + D-Fructose 1-phosphate (R03232, EC 2.7.1.202). Catalysed by fructose PTS system EIIA component: LA20249_00905, LA20249_02195, LA20249_07400, LA20249_07700; fructose PTS system EIIB component: LA20249_07395; fructose PTS system EIIBC or EIIC component: LA20249_00910, LA20249_02255, LA20249_07390, LA20249_07705.
  D-Mannose => D-Mannose 6-phosphate. Protein N(pi)-phospho-L-histidine + D-Mannose <=> Protein histidine + D-Mannose 6-phosphate (R02630, EC 2.7.1.191). Catalysed by mannose PTS system EIIAB component: LA20249_10875; mannose PTS system EIIC component: LA20249_10880; mannose PTS system EIID component: LA20249_10885.

[Compounds on the reference map, across all species]
D-Fructose 6-phosphate; D-Fructose; GDP-mannose; Glycerone phosphate; D-Glyceraldehyde 3-phosphate; D-Mannose; (S)-Lactate; L-Sorbose; alpha-D-Glucose; D-Mannose 6-phosphate; GDP-L-fucose; D-Fructose 1,6-bisphosphate; Mannitol; (S)-Lactaldehyde; Mannan; L-Rhamnose; D-Glyceraldehyde; D-Mannose 1-phosphate; D-Mannitol 1-phosphate; beta-D-Fructose 2,6-bisphosphate; D-Sorbitol; L-Rhamnulose; GDP-D-mannuronate; L-Fucose; D-Fructose 1-phosphate; Sorbitol 6-phosphate; L-Fuculose 1-phosphate; L-Rhamnulose 1-phosphate; GDP-4-dehydro-6-deoxy-D-mannose; Fructan; D-Allose; L-Fuconate; L-Fuculose; (Alginate)n; L-Rhamnonate; L-Rhamnofuranose; 1,4-beta-D-Mannan; Sorbose 1-phosphate; D-Allose 6-phosphate; GDP-6-deoxy-D-talose; L-Fucose 1-phosphate; L-Rhamnono-1,4-lactone; GDP-6-deoxy-D-mannose; beta-D-Fructose 2-phosphate; 2-Dehydro-3-deoxy-L-fuconate; 2-Dehydro-3-deoxy-L-rhamnonate; (beta-D-Mannuronate)n; Oligouronide with 4-deoxy-alpha-L-erythro-hex-4-enopyranuronosyl group; ADP-mannose; 2-(alpha-D-Mannosyl)-3-phosphoglycerate; 2-O-(alpha-D-Mannosyl)-D-glycerate; L-Fucono-1,5-lactone; D-Allulose 6-phosphate; 2,4-Diketo-3-deoxy-L-fuconate; beta-L-Fucopyranose

Name of this pathway: Fructose and mannose metabolism - Companilactobacillus alimentarius
KEGG pathway lali00051
Class: Metabolism > Carbohydrate metabolism

[Related pathways]
  Glycolysis / Gluconeogenesis; Galactose metabolism; Ascorbate and aldarate metabolism; Amino sugar and nucleotide sugar metabolism; Pyruvate metabolism
